# Cellular respiration > oxidative phosphorylation > NADH dehydrogenase complex > non-core modules > beta subcomplex > component NDUFB7

Organism: Dioscorea dumetorum
Source: MapMan bin assignment (PLAZA 5.0)

Genes assigned to this bin (3):
- DDU179G0011
- DDU181G0009
- DDU273G0078

Identifier: 2.4.1.4.2.5
Parent bin: Cellular respiration > oxidative phosphorylation > NADH dehydrogenase complex > non-core modules > beta subcomplex
